Reactions with no subsystem in Aeromonas bestiarum (part 3 of 3)
Subsystem of Aeromonas_bestiarum_S19_bc19__testmultiplegenomes_RAST_fbamodel_SEED_model (TheMEMOLab/SalmonMicrobialGenomeAtlas_SMGA), a genome-scale metabolic model of Aeromonas bestiarum. It holds 313 reactions and 255 genes.

215. RNA transcription (rxn13784_c0)
   → RNA transcription  (cytosol_0)
   Genes: Aeromonas_bestiarum_S19_bc19__testmultiplegenomes.RAST.CDS.1738 and Aeromonas_bestiarum_S19_bc19__testmultiplegenomes.RAST.CDS.878 and Aeromonas_bestiarum_S19_bc19__testmultiplegenomes.RAST.CDS.4403 and (Aeromonas_bestiarum_S19_bc19__testmultiplegenomes.RAST.CDS.1439 or Aeromonas_bestiarum_S19_bc19__testmultiplegenomes.RAST.CDS.1438) and Aeromonas_bestiarum_S19_bc19__testmultiplegenomes.RAST.CDS.694 and (Aeromonas_bestiarum_S19_bc19__testmultiplegenomes.RAST.CDS.1439 or Aeromonas_bestiarum_S19_bc19__testmultiplegenomes.RAST.CDS.1438) and Aeromonas_bestiarum_S19_bc19__testmultiplegenomes.RAST.CDS.913 and Aeromonas_bestiarum_S19_bc19__testmultiplegenomes.RAST.CDS.1993

216. 3-hydroxyacyl-[acyl-carrier-protein] dehydratase (n-C12:1) (rxn07976_c0), EC 4.2.1.61
   (R)-3-hydroxy-cis-dodec-5-enoyl-[acyl-carrier protein] ⇌ H2O + trans-3-cis-5-dodecenoyl-[acyl-carrier protein]  (cytosol_0)
   Genes: Aeromonas_bestiarum_S19_bc19__testmultiplegenomes.RAST.CDS.4070 or Aeromonas_bestiarum_S19_bc19__testmultiplegenomes.RAST.CDS.2955

217. murein D,D-carboxypeptidase (murein5p4p) (periplasm) (rxn08893_c0), EC 3.4.16.4
   H2O + two linked disacharide pentapeptide and tetrapeptide murein units (uncrosslinked, middle of chain) ⇌ D-Alanine + two linked disacharide tetrapeptide murein units (uncrosslinked, middle of chain)  (cytosol_0)
   Genes: Aeromonas_bestiarum_S19_bc19__testmultiplegenomes.RAST.CDS.3695 or Aeromonas_bestiarum_S19_bc19__testmultiplegenomes.RAST.CDS.652

218. murein D,D-carboxypeptidase (murein5px4p) (periplasm) (rxn08890_c0), EC 3.4.16.4
   H2O + two disacharide linked murein units, pentapeptide crosslinked tetrapeptide (A2pm->D-ala) (middle of chain) ⇌ D-Alanine + two disacharide linked murein units, tetrapeptide corsslinked tetrapeptide (A2pm->D-ala) (middle of chain)  (cytosol_0)
   Genes: Aeromonas_bestiarum_S19_bc19__testmultiplegenomes.RAST.CDS.3695 or Aeromonas_bestiarum_S19_bc19__testmultiplegenomes.RAST.CDS.652

219. 3-hydroxyacyl-[acyl-carrier-protein] dehydratase (n-C18:1) (rxn07980_c0), EC 4.2.1.61
   (R)-3-hydroxy-cis-vacc-11-enoyl-[acyl-carrier protein] ⇌ H2O + trans-3-cis-11-vacceoyl-[acyl-carrier protein]  (cytosol_0)
   Genes: Aeromonas_bestiarum_S19_bc19__testmultiplegenomes.RAST.CDS.4070

220. GDP-mannose mannosyl hydrolase (rxn08599_c0)
   H2O + GDP-mannose ⇌ GDP + D-Mannose  (cytosol_0)
   Genes: Aeromonas_bestiarum_S19_bc19__testmultiplegenomes.RAST.CDS.3345

221. 14-methyl-3-hydroxy-hexa-decanoyl-ACP hydro-lyase (rxn05381_c0), EC 4.2.1.0
   14-methyl-3-hydroxy-hexa-decanoyl-ACP ⇌ H2O + 14-methyl-trans-hexa-dec-2-enoyl-ACP  (cytosol_0)
   Genes: Aeromonas_bestiarum_S19_bc19__testmultiplegenomes.RAST.CDS.2955 or Aeromonas_bestiarum_S19_bc19__testmultiplegenomes.RAST.CDS.4070

222. aldehyde dehydrogenase (aminoacetaldehyde, NAD) (rxn05735_c0)
   H2O + NAD + Aminoacetaldehyde → NADH + Glycine + 2 H+  (cytosol_0)
   Genes: Aeromonas_bestiarum_S19_bc19__testmultiplegenomes.RAST.CDS.277 or Aeromonas_bestiarum_S19_bc19__testmultiplegenomes.RAST.CDS.1895 or Aeromonas_bestiarum_S19_bc19__testmultiplegenomes.RAST.CDS.3018

223. Acetyl-CoA:maltose O-acetyltransferase (rxn01133_c0), EC 2.3.1.79
   Acetyl-CoA + Maltose → CoA + Acetyl-maltose  (cytosol_0)
   Genes: Aeromonas_bestiarum_S19_bc19__testmultiplegenomes.RAST.CDS.1127

224. aminopeptidase (rxn12643_c0), EC 3.4.13.18
   H2O + Ala-Leu → L-Alanine + L-Leucine  (cytosol_0)
   Genes: Aeromonas_bestiarum_S19_bc19__testmultiplegenomes.RAST.CDS.2942 or Aeromonas_bestiarum_S19_bc19__testmultiplegenomes.RAST.CDS.50 or Aeromonas_bestiarum_S19_bc19__testmultiplegenomes.RAST.CDS.4061 or Aeromonas_bestiarum_S19_bc19__testmultiplegenomes.RAST.CDS.2363 or Aeromonas_bestiarum_S19_bc19__testmultiplegenomes.RAST.CDS.50 or (Aeromonas_bestiarum_S19_bc19__testmultiplegenomes.RAST.CDS.4699 or Aeromonas_bestiarum_S19_bc19__testmultiplegenomes.RAST.CDS.4698)

225. 15-methyl-3-hydroxy-hexa-decanoyl-ACP hydro-lyase (rxn05406_c0), EC 4.2.1.0
   15-methyl-3-hydroxy-hexa-decanoyl-ACP ⇌ H2O + 15-methyl-trans-hexa-dec-2-enoyl-ACP  (cytosol_0)
   Genes: Aeromonas_bestiarum_S19_bc19__testmultiplegenomes.RAST.CDS.4070 or Aeromonas_bestiarum_S19_bc19__testmultiplegenomes.RAST.CDS.2955

226. FACOAL170(anteiso) (rxn05251_c0), EC 6.2.1.3
   ATP + CoA + fa12 → PPi + AMP + fa12coa  (cytosol_0)
   Genes: Aeromonas_bestiarum_S19_bc19__testmultiplegenomes.RAST.CDS.613 or Aeromonas_bestiarum_S19_bc19__testmultiplegenomes.RAST.CDS.1000 or Aeromonas_bestiarum_S19_bc19__testmultiplegenomes.RAST.CDS.4221 or Aeromonas_bestiarum_S19_bc19__testmultiplegenomes.RAST.CDS.4313 or Aeromonas_bestiarum_S19_bc19__testmultiplegenomes.RAST.CDS.779

227. Protein biosynthesis (rxn13782_c0)
   → Protein biosynthesis  (cytosol_0)
   Genes: (Aeromonas_bestiarum_S19_bc19__testmultiplegenomes.RAST.CDS.2943 and Aeromonas_bestiarum_S19_bc19__testmultiplegenomes.RAST.CDS.1974 and Aeromonas_bestiarum_S19_bc19__testmultiplegenomes.RAST.CDS.1987 and Aeromonas_bestiarum_S19_bc19__testmultiplegenomes.RAST.CDS.4023 and Aeromonas_bestiarum_S19_bc19__testmultiplegenomes.RAST.CDS.4692 and Aeromonas_bestiarum_S19_bc19__testmultiplegenomes.RAST.CDS.1055 and Aeromonas_bestiarum_S19_bc19__testmultiplegenomes.RAST.CDS.1980 and Aeromonas_bestiarum_S19_bc19__testmultiplegenomes.RAST.CDS.2354 and Aeromonas_bestiarum_S19_bc19__testmultiplegenomes.RAST.CDS.1432 and Aeromonas_bestiarum_S19_bc19__testmultiplegenomes.RAST.CDS.2684 and Aeromonas_bestiarum_S19_bc19__testmultiplegenomes.RAST.CDS.1991 and (Aeromonas_bestiarum_S19_bc19__testmultiplegenomes.RAST.CDS.2361 or Aeromonas_bestiarum_S19_bc19__testmultiplegenomes.RAST.CDS.2360) and Aeromonas_bestiarum_S19_bc19__testmultiplegenomes.RAST.CDS.1990 and Aeromonas_bestiarum_S19_bc19__testmultiplegenomes.RAST.CDS.1643 and Aeromonas_bestiarum_S19_bc19__testmultiplegenomes.RAST.CDS.1642 and Aeromonas_bestiarum_S19_bc19__testmultiplegenomes.RAST.CDS.1977 and Aeromonas_bestiarum_S19_bc19__testmultiplegenomes.RAST.CDS.641 and Aeromonas_bestiarum_S19_bc19__testmultiplegenomes.RAST.CDS.1442 and Aeromonas_bestiarum_S19_bc19__testmultiplegenomes.RAST.CDS.1988 and Aeromonas_bestiarum_S19_bc19__testmultiplegenomes.RAST.CDS.1983 and Aeromonas_bestiarum_S19_bc19__testmultiplegenomes.RAST.CDS.3492 and Aeromonas_bestiarum_S19_bc19__testmultiplegenomes.RAST.CDS.1318 and Aeromonas_bestiarum_S19_bc19__testmultiplegenomes.RAST.CDS.1986 and Aeromonas_bestiarum_S19_bc19__testmultiplegenomes.RAST.CDS.881 and Aeromonas_bestiarum_S19_bc19__testmultiplegenomes.RAST.CDS.785 and Aeromonas_bestiarum_S19_bc19__testmultiplegenomes.RAST.CDS.1520 and Aeromonas_bestiarum_S19_bc19__testmultiplegenomes.RAST.CDS.1441 and Aeromonas_bestiarum_S19_bc19__testmultiplegenomes.RAST.CDS.1971 and Aeromonas_bestiarum_S19_bc19__testmultiplegenomes.RAST.CDS.1985 and (Aeromonas_bestiarum_S19_bc19__testmultiplegenomes.RAST.CDS.1790 or Aeromonas_bestiarum_S19_bc19__testmultiplegenomes.RAST.CDS.579) and Aeromonas_bestiarum_S19_bc19__testmultiplegenomes.RAST.CDS.304 and Aeromonas_bestiarum_S19_bc19__testmultiplegenomes.RAST.CDS.4027 and (Aeromonas_bestiarum_S19_bc19__testmultiplegenomes.RAST.CDS.484 or Aeromonas_bestiarum_S19_bc19__testmultiplegenomes.RAST.CDS.1153) and Aeromonas_bestiarum_S19_bc19__testmultiplegenomes.RAST.CDS.1970 and Aeromonas_bestiarum_S19_bc19__testmultiplegenomes.RAST.CDS.1010 and Aeromonas_bestiarum_S19_bc19__testmultiplegenomes.RAST.CDS.784 and Aeromonas_bestiarum_S19_bc19__testmultiplegenomes.RAST.CDS.1972 and Aeromonas_bestiarum_S19_bc19__testmultiplegenomes.RAST.CDS.1819 and Aeromonas_bestiarum_S19_bc19__testmultiplegenomes.RAST.CDS.1910 and Aeromonas_bestiarum_S19_bc19__testmultiplegenomes.RAST.CDS.265 and (Aeromonas_bestiarum_S19_bc19__testmultiplegenomes.RAST.CDS.2609 or Aeromonas_bestiarum_S19_bc19__testmultiplegenomes.RAST.CDS.2608) and Aeromonas_bestiarum_S19_bc19__testmultiplegenomes.RAST.CDS.4412 and Aeromonas_bestiarum_S19_bc19__testmultiplegenomes.RAST.CDS.1058 and (Aeromonas_bestiarum_S19_bc19__testmultiplegenomes.RAST.CDS.4411 or Aeromonas_bestiarum_S19_bc19__testmultiplegenomes.RAST.CDS.1582) and Aeromonas_bestiarum_S19_bc19__testmultiplegenomes.RAST.CDS.1431 and Aeromonas_bestiarum_S19_bc19__testmultiplegenomes.RAST.CDS.4125 and Aeromonas_bestiarum_S19_bc19__testmultiplegenomes.RAST.CDS.4108 and Aeromonas_bestiarum_S19_bc19__testmultiplegenomes.RAST.CDS.4339 and Aeromonas_bestiarum_S19_bc19__testmultiplegenomes.RAST.CDS.1984 and Aeromonas_bestiarum_S19_bc19__testmultiplegenomes.RAST.CDS.1040 and Aeromonas_bestiarum_S19_bc19__testmultiplegenomes.RAST.CDS.1979 and Aeromonas_bestiarum_S19_bc19__testmultiplegenomes.RAST.CDS.1011 and Aeromonas_bestiarum_S19_bc19__testmultiplegenomes.RAST.CDS.1992 and Aeromonas_bestiarum_S19_bc19__testmultiplegenomes.RAST.CDS.1978 and Aeromonas_bestiarum_S19_bc19__testmultiplegenomes.RAST.CDS.1012 and Aeromonas_bestiarum_S19_bc19__testmultiplegenomes.RAST.CDS.1975 and Aeromonas_bestiarum_S19_bc19__testmultiplegenomes.RAST.CDS.1994 and Aeromonas_bestiarum_S19_bc19__testmultiplegenomes.RAST.CDS.1319 and Aeromonas_bestiarum_S19_bc19__testmultiplegenomes.RAST.CDS.1043 and Aeromonas_bestiarum_S19_bc19__testmultiplegenomes.RAST.CDS.1976 and Aeromonas_bestiarum_S19_bc19__testmultiplegenomes.RAST.CDS.690 and Aeromonas_bestiarum_S19_bc19__testmultiplegenomes.RAST.CDS.1982 and Aeromonas_bestiarum_S19_bc19__testmultiplegenomes.RAST.CDS.1981 and Aeromonas_bestiarum_S19_bc19__testmultiplegenomes.RAST.CDS.1973 and Aeromonas_bestiarum_S19_bc19__testmultiplegenomes.RAST.CDS.1968 and Aeromonas_bestiarum_S19_bc19__testmultiplegenomes.RAST.CDS.4025 and Aeromonas_bestiarum_S19_bc19__testmultiplegenomes.RAST.CDS.4028 and Aeromonas_bestiarum_S19_bc19__testmultiplegenomes.RAST.CDS.1739 and Aeromonas_bestiarum_S19_bc19__testmultiplegenomes.RAST.CDS.4026 and Aeromonas_bestiarum_S19_bc19__testmultiplegenomes.RAST.CDS.1969 and Aeromonas_bestiarum_S19_bc19__testmultiplegenomes.RAST.CDS.1818) or Aeromonas_bestiarum_S19_bc19__testmultiplegenomes.RAST.CDS.2974 or Aeromonas_bestiarum_S19_bc19__testmultiplegenomes.RAST.CDS.4138 or Aeromonas_bestiarum_S19_bc19__testmultiplegenomes.RAST.CDS.1443 or Aeromonas_bestiarum_S19_bc19__testmultiplegenomes.RAST.CDS.1440

228. fatty-acid-CoA thioesterase (tetradecenoate) (rxn08442_c0)
   H2O + Tetradecenoyl-CoA → CoA + 2 H+ + tetradecenoate  (cytosol_0)
   Genes: Aeromonas_bestiarum_S19_bc19__testmultiplegenomes.RAST.CDS.3324

229. 3-hydroxyacyl-[acyl-carrier-protein] dehydratase (n-C16:1) (rxn07978_c0), EC 4.2.1.61
   (R)-3-hydroxy-cis-palm-9-eoyl-[acyl-carrier protein] ⇌ H2O + trans-3-cis-9-palmitoleoyl-[acyl-carrier protein]  (cytosol_0)
   Genes: Aeromonas_bestiarum_S19_bc19__testmultiplegenomes.RAST.CDS.4070

230. polyphosphate kinase (rxn09176_c0), EC 2.7.4.1
   ATP + Phosphate ⇌ ADP + PPi  (cytosol_0)
   Genes: Aeromonas_bestiarum_S19_bc19__testmultiplegenomes.RAST.CDS.3404

231. dTDP-6-deoxy-L-mannose:NADP+ 4-oxidoreductase (rxn03269_c0), EC 1.1.1.133
   NADP + GDP-L-rhamnose ⇌ NADPH + H+ + GDP-4-oxo-L-rhamnose  (cytosol_0)
   Genes: Aeromonas_bestiarum_S19_bc19__testmultiplegenomes.RAST.CDS.3353

232. aldehyde dehydrogenase (glyoxylate, NAD) (rxn05734_c0)
   H2O + NAD + Glyoxalate ⇌ NADH + 2 H+ + Oxalate  (cytosol_0)
   Genes: Aeromonas_bestiarum_S19_bc19__testmultiplegenomes.RAST.CDS.1895 or Aeromonas_bestiarum_S19_bc19__testmultiplegenomes.RAST.CDS.277 or Aeromonas_bestiarum_S19_bc19__testmultiplegenomes.RAST.CDS.3018

233. D-Mannitol-1-phosphate:NAD+ 5-oxidoreductase (rxn00546_c0), EC 1.1.1.17
   NAD + D-mannitol-1-phosphate ⇌ NADH + H+ + D-fructose-6-phosphate  (cytosol_0)
   Genes: Aeromonas_bestiarum_S19_bc19__testmultiplegenomes.RAST.CDS.2222

234. D glucose 6 phosphate aldose ketose isomerase (rxn00558_c0), EC 5.3.1.9
   D-glucose-6-phosphate ⇌ D-fructose-6-phosphate  (cytosol_0)
   Genes: Aeromonas_bestiarum_S19_bc19__testmultiplegenomes.RAST.CDS.1810

235. D mannose 6 phosphate aldose ketose isomerase (rxn00559_c0), EC 5.3.1.8
   D-mannose-6-phosphate ⇌ D-fructose-6-phosphate  (cytosol_0)
   Genes: Aeromonas_bestiarum_S19_bc19__testmultiplegenomes.RAST.CDS.3223 or Aeromonas_bestiarum_S19_bc19__testmultiplegenomes.RAST.CDS.3346

236. N-Acetyl-D-glucosamine(anhydrous)N-Acetylmuramyl-tripeptide amidase (rxn08073_c0)
   H2O + N-Acetyl-D-glucosamine(anhydrous)N-Acetylmuramyl-tripeptide ⇌ L-alanine-D-glutamate-meso-2,6-diaminoheptanedioate + N-Acetyl-D-glucosamine(anhydrous)N-Acetylmuramic acid  (cytosol_0)
   Genes: (Aeromonas_bestiarum_S19_bc19__testmultiplegenomes.RAST.CDS.899 or Aeromonas_bestiarum_S19_bc19__testmultiplegenomes.RAST.CDS.1237) or (Aeromonas_bestiarum_S19_bc19__testmultiplegenomes.RAST.CDS.899 or Aeromonas_bestiarum_S19_bc19__testmultiplegenomes.RAST.CDS.795 or Aeromonas_bestiarum_S19_bc19__testmultiplegenomes.RAST.CDS.794)

237. anhydrous-N-Acetylmuramyl-tripeptide amidase (rxn08123_c0)
   H2O + 1,6-anhydrous-N-Acetylmuramyl-tripeptide ⇌ L-alanine-D-glutamate-meso-2,6-diaminoheptanedioate + 1,6-anhydrous-N-Acetylmuramate  (cytosol_0)
   Genes: (Aeromonas_bestiarum_S19_bc19__testmultiplegenomes.RAST.CDS.1237 or Aeromonas_bestiarum_S19_bc19__testmultiplegenomes.RAST.CDS.899) or (Aeromonas_bestiarum_S19_bc19__testmultiplegenomes.RAST.CDS.794 or Aeromonas_bestiarum_S19_bc19__testmultiplegenomes.RAST.CDS.795 or Aeromonas_bestiarum_S19_bc19__testmultiplegenomes.RAST.CDS.899)

238. 1,6-anhydrous-N-Acetylmuramate kinase (rxn08136_c0)
   H2O + ATP + 1,6-anhydrous-N-Acetylmuramate → ADP + MurNAc 6-phosphate  (cytosol_0)
   Genes: Aeromonas_bestiarum_S19_bc19__testmultiplegenomes.RAST.CDS.487

239. anhydrous-N-Acetylmuramyl-tetrapeptide amidase (rxn08124_c0)
   H2O + 1,6-anhydrous-N-Acetylmuramyl-tetrapeptide ⇌ L-alanine-D-glutamate-meso-2,6-diaminoheptanedioate-D-alanine + 1,6-anhydrous-N-Acetylmuramate  (cytosol_0)
   Genes: (Aeromonas_bestiarum_S19_bc19__testmultiplegenomes.RAST.CDS.899 or Aeromonas_bestiarum_S19_bc19__testmultiplegenomes.RAST.CDS.1237) or (Aeromonas_bestiarum_S19_bc19__testmultiplegenomes.RAST.CDS.794 or Aeromonas_bestiarum_S19_bc19__testmultiplegenomes.RAST.CDS.899 or Aeromonas_bestiarum_S19_bc19__testmultiplegenomes.RAST.CDS.795)

240. UDP-N-acetylmuramate:L-alanyl-gamma-D-glutamyl-meso-diaminopimelate-D-alanine ligase (rxn09360_c0)
   ATP + UDP-MurNAc + L-alanine-D-glutamate-meso-2,6-diaminoheptanedioate-D-alanine → ADP + Phosphate + H+ + UDP-N-acetylmuramoyl-L-alanyl-D-gamma-glutamyl-meso-2,6-diaminopimelate-D-alanine  (cytosol_0)
   Genes: Aeromonas_bestiarum_S19_bc19__testmultiplegenomes.RAST.CDS.2519

241. isohexadecanoyl-Diacylglycerol kinase (rxn10258_c0), EC 2.7.1.107
   ATP + 1,2-Diisohexadecanoyl-sn-glycerol → ADP + 1,2-diisohexadecanoyl-sn-glycerol 3-phosphate  (cytosol_0)
   Genes: Aeromonas_bestiarum_S19_bc19__testmultiplegenomes.RAST.CDS.3518

242. isohexadecanoyl-phosphatidate cytidylyltransferase (rxn10225_c0), EC 2.7.7.41
   CTP + 1,2-diisohexadecanoyl-sn-glycerol 3-phosphate → PPi + H+ + CDP-1,2-diisohexadecanoylglycerol  (cytosol_0)
   Genes: Aeromonas_bestiarum_S19_bc19__testmultiplegenomes.RAST.CDS.2948

243. Lysophospholipase L2 (2-acylglycerophosphoglycerol, n-C14:1) (rxn08847_c0), EC 3.1.1.5
   H2O + 2-Acyl-sn-glycero-3-phosphoglycerol tetradec-7-enoyl → H+ + Glycerophosphoglycerol + tetradecenoate  (cytosol_0)
   Genes: Aeromonas_bestiarum_S19_bc19__testmultiplegenomes.RAST.CDS.1777

244. iron (III) dicitrate transport via ABC system (rxn05557_c0)
   H2O [cytosol_0] + ATP [cytosol_0] + 2 Citrate [extracellular_0] + fe3 [extracellular_0] → ADP [cytosol_0] + Phosphate [cytosol_0] + H+ [cytosol_0] + 2 Citrate [cytosol_0] + fe3 [cytosol_0]
   Genes: Aeromonas_bestiarum_S19_bc19__testmultiplegenomes.RAST.CDS.3949 or Aeromonas_bestiarum_S19_bc19__testmultiplegenomes.RAST.CDS.3778

245. diacylglycerol kinase (n-C18:0) (rxn08299_c0), EC 2.7.1.107
   ATP + 1,2-Diacyl-sn-glycerol dioctadecanoyl → ADP + 1,2-dioctadecanoyl-sn-glycerol 3-phosphate  (cytosol_0)
   Genes: Aeromonas_bestiarum_S19_bc19__testmultiplegenomes.RAST.CDS.3518

246. 3-Phospho-D-glyceroyl phosphate phosphohydrolase (rxn01103_c0), EC 3.6.1.7
   H2O + 1,3-Bisphospho-D-glycerate → Phosphate + H+ + 3-Phosphoglycerate  (cytosol_0)
   Genes: Aeromonas_bestiarum_S19_bc19__testmultiplegenomes.RAST.CDS.4127 or Aeromonas_bestiarum_S19_bc19__testmultiplegenomes.RAST.CDS.3906

247. ATP:D-fructose 6-phosphotransferase (rxn00547_c0), EC 2.7.1.1, 2.7.1.4
   ATP + D-Fructose → ADP + H+ + D-fructose-6-phosphate  (cytosol_0)
   Genes: Aeromonas_bestiarum_S19_bc19__testmultiplegenomes.RAST.CDS.1529

248. Arbutin 6-phosphate glucohydrolase (rxn08025_c0), EC 3.2.1.86
   H2O + Arbutin-6P ⇌ D-glucose-6-phosphate + Quinol  (cytosol_0)
   Genes: Aeromonas_bestiarum_S19_bc19__testmultiplegenomes.RAST.CDS.1159 or Aeromonas_bestiarum_S19_bc19__testmultiplegenomes.RAST.CDS.3964

249. 13-methyl-3-hydroxy-tetra-decanoyl-ACP hydro-lyase (rxn05402_c0), EC 4.2.1.0
   13-methyl-3-hydroxy-tetra-decanoyl-ACP ⇌ H2O + 13-methyl-trans-tetra-dec-2-enoyl-ACP  (cytosol_0)
   Genes: Aeromonas_bestiarum_S19_bc19__testmultiplegenomes.RAST.CDS.4070

250. 6 phospho beta glucosidase (rxn09992_c0)
   H2O + Salicin-6P → D-glucose-6-phosphate + Saligenin  (cytosol_0)
   Genes: Aeromonas_bestiarum_S19_bc19__testmultiplegenomes.RAST.CDS.3964 or Aeromonas_bestiarum_S19_bc19__testmultiplegenomes.RAST.CDS.1159

251. isoheptadecanoyl-Diacylglycerol kinase (rxn10253_c0), EC 2.7.1.107
   ATP + 1,2-Diisoheptadecanoyl-sn-glycerol ⇌ ADP + 1,2-diisoheptadecanoyl-sn-glycerol 3-phosphate  (cytosol_0)
   Genes: Aeromonas_bestiarum_S19_bc19__testmultiplegenomes.RAST.CDS.3518

252. isoheptadecanoyl-phosphatidate cytidylyltransferase (rxn10220_c0), EC 2.7.7.41
   CTP + 1,2-diisoheptadecanoyl-sn-glycerol 3-phosphate → PPi + H+ + CDP-1,2-diisoheptadecanoylglycerol  (cytosol_0)
   Genes: Aeromonas_bestiarum_S19_bc19__testmultiplegenomes.RAST.CDS.2948

253. 3-hydroxyacyl-[acyl-carrier-protein] dehydratase (n-C18:0) (rxn07979_c0), EC 4.2.1.61
   R-3-Hydroxyoctadecanoyl-acyl-carrierprotein- ⇌ H2O + trans-octadec-2-enoyl-[acyl-carrier protein]  (cytosol_0)
   Genes: Aeromonas_bestiarum_S19_bc19__testmultiplegenomes.RAST.CDS.2955

254. 10-methyl-3-hydroxy-dodecanoyl-ACP hydro-lyase (rxn05373_c0), EC 4.2.1.0
   10-methyl-3-hydroxy-dodecanoyl-ACP ⇌ H2O + 10-methyl-trans-dodec-2-enoyl-ACP  (cytosol_0)
   Genes: Aeromonas_bestiarum_S19_bc19__testmultiplegenomes.RAST.CDS.2955 or Aeromonas_bestiarum_S19_bc19__testmultiplegenomes.RAST.CDS.4070

255. 3-Oxooctodecanoyl-ACP:malonyl-[acyl-carrier-protein] C-acyltransferase (decarboxylating) (rxn05460_c0), EC 2.3.1.0
   hexadecanoyl-acp + Malonyl-acyl-carrierprotein- → CO2 + ACP + 3-Oxooctodecanoyl-ACP  (cytosol_0)
   Genes: Aeromonas_bestiarum_S19_bc19__testmultiplegenomes.RAST.CDS.4402 or Aeromonas_bestiarum_S19_bc19__testmultiplegenomes.RAST.CDS.4102 or Aeromonas_bestiarum_S19_bc19__testmultiplegenomes.RAST.CDS.2667 or Aeromonas_bestiarum_S19_bc19__testmultiplegenomes.RAST.CDS.2654

256. 3-Hydroxyoctodecanoyl-ACP:NADP+ oxidoreductase (rxn05461_c0), EC 1.1.1.0
   NADPH + H+ + 3-Oxooctodecanoyl-ACP ⇌ NADP + 3-Hydroxyoctodecanoyl-ACP  (cytosol_0)
   Genes: Aeromonas_bestiarum_S19_bc19__testmultiplegenomes.RAST.CDS.4104

257. trans-Octodec-2-enoyl-ACP hydro-lyase (rxn05462_c0), EC 4.2.1.0
   3-Hydroxyoctodecanoyl-ACP ⇌ H2O + trans-Octodec-2-enoyl-ACP  (cytosol_0)
   Genes: Aeromonas_bestiarum_S19_bc19__testmultiplegenomes.RAST.CDS.2955

258. rxn04132 (rxn04132_c0)
   H2O + 5-Hydroxyisourate → CO2 + H+ + (R)-Allantoin  (cytosol_0)
   Genes: unknown gene

259. nitric oxide, NAD(P)H2:oxygen oxidoreductase (rxn03990_c0), EC 1.14.12.17
   NADH + 2 O2 + 2 NO → NAD + H+ + 2 Nitrate  (cytosol_0)
   Genes: Aeromonas_bestiarum_S19_bc19__testmultiplegenomes.RAST.CDS.1063

260. anteisopentadecanoyl-Diacylglycerol kinase (rxn10257_c0), EC 2.7.1.107
   ATP + 1,2-Dianteisopentadecanoyl-sn-glycerol ⇌ ADP + 1,2-dianteisopentadecanoyl-sn-glycerol 3-phosphate  (cytosol_0)
   Genes: Aeromonas_bestiarum_S19_bc19__testmultiplegenomes.RAST.CDS.3518

261. anteisopentadecanoyl-phosphatidate cytidylyltransferase (rxn10224_c0), EC 2.7.7.41
   CTP + 1,2-dianteisopentadecanoyl-sn-glycerol 3-phosphate → PPi + H+ + CDP-1,2-dianteisopentadecanoylglycerol  (cytosol_0)
   Genes: Aeromonas_bestiarum_S19_bc19__testmultiplegenomes.RAST.CDS.2948

262. 9-methyl-3-hydroxy-decanoyl-ACP hydro-lyase (rxn05394_c0), EC 4.2.1.0
   9-methyl-3-hydroxy-decanoyl-ACP ⇌ H2O + 9-methyl-trans-dec-2-enoyl-ACP  (cytosol_0)
   Genes: Aeromonas_bestiarum_S19_bc19__testmultiplegenomes.RAST.CDS.4070

263. Lysophospholipase L2 (2-acylglycerophosphoethanolamine, n-C14:1) (rxn08840_c0), EC 3.1.1.5
   H2O + 2-Acyl-sn-glycero-3-phosphoethanolamine tetradec-7-enoyl → H+ + Glycerophosphoethanolamine + tetradecenoate  (cytosol_0)
   Genes: Aeromonas_bestiarum_S19_bc19__testmultiplegenomes.RAST.CDS.1777

264. FACOAL140(ISO) (rxn05247_c0), EC 6.2.1.3
   ATP + CoA + fa1 → PPi + AMP + fa1coa  (cytosol_0)
   Genes: Aeromonas_bestiarum_S19_bc19__testmultiplegenomes.RAST.CDS.1000 or Aeromonas_bestiarum_S19_bc19__testmultiplegenomes.RAST.CDS.613 or Aeromonas_bestiarum_S19_bc19__testmultiplegenomes.RAST.CDS.779 or Aeromonas_bestiarum_S19_bc19__testmultiplegenomes.RAST.CDS.4313 or Aeromonas_bestiarum_S19_bc19__testmultiplegenomes.RAST.CDS.4221

265. nitric oxide, NADPH2:oxygen oxidoreductase (rxn03991_c0), EC 1.14.12.17
   NADPH + 2 O2 + 2 NO → NADP + H+ + 2 Nitrate  (cytosol_0)
   Genes: Aeromonas_bestiarum_S19_bc19__testmultiplegenomes.RAST.CDS.1063

266. PPTT (rxn03892_c0), EC 2.5.1.-, 2.5.1.33
   Isopentenyldiphosphate + pendp → PPi + H+ + all-trans-Hexaprenyl diphosphate  (cytosol_0)
   Genes: Aeromonas_bestiarum_S19_bc19__testmultiplegenomes.RAST.CDS.786

267. trans-hexaprenyltranstransferase (rxn03891_c0), EC 2.5.1.-, 2.5.1.30
   Isopentenyldiphosphate + all-trans-Hexaprenyl diphosphate → PPi + H+ + all-trans-Heptaprenyl diphosphate  (cytosol_0)
   Genes: Aeromonas_bestiarum_S19_bc19__testmultiplegenomes.RAST.CDS.786

268. FACOAL170(ISO) (rxn05252_c0), EC 6.2.1.3
   ATP + CoA + fa11 → PPi + AMP + fa11coa  (cytosol_0)
   Genes: Aeromonas_bestiarum_S19_bc19__testmultiplegenomes.RAST.CDS.1000 or Aeromonas_bestiarum_S19_bc19__testmultiplegenomes.RAST.CDS.613 or Aeromonas_bestiarum_S19_bc19__testmultiplegenomes.RAST.CDS.779 or Aeromonas_bestiarum_S19_bc19__testmultiplegenomes.RAST.CDS.4313 or Aeromonas_bestiarum_S19_bc19__testmultiplegenomes.RAST.CDS.4221

269. 4-methyl-3-hydroxy-hexanoyl-ACP hydro-lyase (rxn05361_c0), EC 4.2.1.0
   4-methyl-3-hydroxy-hexanoyl-ACP ⇌ H2O + 4-methyl-trans-hex-2-enoyl-ACP  (cytosol_0)
   Genes: Aeromonas_bestiarum_S19_bc19__testmultiplegenomes.RAST.CDS.2955 or Aeromonas_bestiarum_S19_bc19__testmultiplegenomes.RAST.CDS.4070

270. FACOAL150(ISO) (rxn05249_c0), EC 6.2.1.3
   ATP + CoA + fa3 → PPi + AMP + fa3coa  (cytosol_0)
   Genes: Aeromonas_bestiarum_S19_bc19__testmultiplegenomes.RAST.CDS.4313 or Aeromonas_bestiarum_S19_bc19__testmultiplegenomes.RAST.CDS.779 or Aeromonas_bestiarum_S19_bc19__testmultiplegenomes.RAST.CDS.4221 or Aeromonas_bestiarum_S19_bc19__testmultiplegenomes.RAST.CDS.1000 or Aeromonas_bestiarum_S19_bc19__testmultiplegenomes.RAST.CDS.613

271. Lysophospholipase L2 (2-acylglycerophosphotidate, n-C14:1) (rxn08819_c0), EC 3.1.1.5
   H2O + 2-tetradec-7-enoyl-sn-glycerol 3-phosphate → 2 H+ + Glycerol-3-phosphate + tetradecenoate  (cytosol_0)
   Genes: Aeromonas_bestiarum_S19_bc19__testmultiplegenomes.RAST.CDS.1777

272. murein D,D-endopeptidase (murein4px4px4p) (periplasm) (rxn08898_c0)
   H2O + three disacharide linked murein units (tetrapeptide crosslinked tetrapeptide (A2pm->D-ala) & tetrapeptide corsslinked tetrapeptide (A2pm->D-ala)) (middle of chain) ⇌ three disacharide linked murein units (tetrapeptide crosslinked tetrapeptide (A2pm->D-ala), one uncrosslinked tetrapaptide) (middle of chain)  (cytosol_0)
   Genes: Aeromonas_bestiarum_S19_bc19__testmultiplegenomes.RAST.CDS.3695 or Aeromonas_bestiarum_S19_bc19__testmultiplegenomes.RAST.CDS.652

273. diacylglycerol kinase (n-C12:0) (rxn08294_c0), EC 2.7.1.107
   ATP + 1,2-Diacyl-sn-glycerol didodecanoyl → ADP + 1,2-didodecanoyl-sn-glycerol 3-phosphate  (cytosol_0)
   Genes: Aeromonas_bestiarum_S19_bc19__testmultiplegenomes.RAST.CDS.3518

274. CDP-diacylglycerol synthetase (n-C12:0) (rxn08306_c0), EC 2.7.7.41
   CTP + 1,2-didodecanoyl-sn-glycerol 3-phosphate → PPi + H+ + CDP-1,2-didodecanoylglycerol  (cytosol_0)
   Genes: Aeromonas_bestiarum_S19_bc19__testmultiplegenomes.RAST.CDS.2948

275. Gp4G hydrolase (rxn08667_c0)
   H2O + GppppG ⇌ 2 GDP  (cytosol_0)
   Genes: Aeromonas_bestiarum_S19_bc19__testmultiplegenomes.RAST.CDS.773

276. 6 phospho beta D glucosyl 1 4 D glucose 6 phosphoglucohydrolase (rxn00608_c0), EC 3.2.1.86
   H2O + cellobiose 6-phoshate → D-Glucose + D-glucose-6-phosphate  (cytosol_0)
   Genes: Aeromonas_bestiarum_S19_bc19__testmultiplegenomes.RAST.CDS.3964 or Aeromonas_bestiarum_S19_bc19__testmultiplegenomes.RAST.CDS.1159

277. Undecaprenyl-diphospho-N-acetylmuramoyl-(N-acetylglucosamine)- (rxn03409_c0), EC 6.3.1.2
   ATP + NH3 + Undecaprenyl-diphospho-N-acetylmuramoyl--N-acetylglucosamine-L-ala-D-glu-meso-2-6-diaminopimeloyl-D-ala-D-ala → ADP + Phosphate + H+ + Undecaprenyl-diphospho-N-acetylmuramoyl-(N-acetylglucosamine)-L-alanyl-D-glutaminyl-meso-2,6-diaminopimeloyl-D-alanyl-D-alanine  (cytosol_0)
   Genes: Aeromonas_bestiarum_S19_bc19__testmultiplegenomes.RAST.CDS.1932

278. rxn04133 (rxn04133_c0)
   H2O + 5-Hydroxyisourate → CO2 + H+ + Allantoin  (cytosol_0)
   Genes: unknown gene

279. 3-hydroxyacyl-[acyl-carrier-protein] dehydratase (n-C14:1) (rxn07977_c0), EC 4.2.1.61
   (R)-3-hydroxy-cis-myristol-7-eoyl-[acyl-carrier protein] ⇌ H2O + trans-3-cis-7-myristoleoyl-[acyl-carrier protein]  (cytosol_0)
   Genes: Aeromonas_bestiarum_S19_bc19__testmultiplegenomes.RAST.CDS.2955 or Aeromonas_bestiarum_S19_bc19__testmultiplegenomes.RAST.CDS.4070

280. Cystathionine L-homocysteine-lyase (deaminating) (rxn00950_c0), EC 4.4.1.8
   H2O + Cystathionine → NH3 + Pyruvate + Homocysteine  (cytosol_0)
   Genes: Aeromonas_bestiarum_S19_bc19__testmultiplegenomes.RAST.CDS.3055

281. 4-amino-2-methyl-5-phosphomethylpyrimidine synthetase (rxn08131_c0)
   H2O + NAD + AIR ⇌ NADH + 2 Formate + 4 H+ + 4-Amino-5-phosphomethyl-2-methylpyrimidine  (cytosol_0)
   Genes: Aeromonas_bestiarum_S19_bc19__testmultiplegenomes.RAST.CDS.2098

282. isotetradecanoyl-Diacylglycerol kinase (rxn10255_c0), EC 2.7.1.107
   ATP + 1,2-Diisotetradecanoyl-sn-glycerol ⇌ ADP + 1,2-diisotetradecanoyl-sn-glycerol 3-phosphate  (cytosol_0)
   Genes: Aeromonas_bestiarum_S19_bc19__testmultiplegenomes.RAST.CDS.3518

283. isotetradecanoyl-phosphatidate cytidylyltransferase (rxn10222_c0), EC 2.7.7.41
   CTP + 1,2-diisotetradecanoyl-sn-glycerol 3-phosphate → PPi + H+ + CDP-1,2-diisotetradecanoylglycerol  (cytosol_0)
   Genes: Aeromonas_bestiarum_S19_bc19__testmultiplegenomes.RAST.CDS.2948

284. polyphosphate kinase (rxn00104_c0), EC 2.7.4.1
   ATP + PPi + H+ ⇌ ADP + Triphosphate  (cytosol_0)
   Genes: Aeromonas_bestiarum_S19_bc19__testmultiplegenomes.RAST.CDS.3404

285. Triphosphate phosphohydrolase (rxn00106_c0), EC 3.6.1.1, 3.6.1.25
   H2O + Triphosphate → Phosphate + PPi + 2 H+  (cytosol_0)
   Genes: Aeromonas_bestiarum_S19_bc19__testmultiplegenomes.RAST.CDS.2296

286. adenylate kinase (Inorganic triphosphate) (rxn10052_c0)
   AMP + Triphosphate ⇌ ADP + PPi  (cytosol_0)
   Genes: Aeromonas_bestiarum_S19_bc19__testmultiplegenomes.RAST.CDS.3930

287. rxn42230_c0, EC 2.5.1.17
   2 ATP + Reduced-Flavoproteins + 2 Cbi(II) ⇌ 3 H+ + 2 Triphosphate + 2 Adenosyl cobinamide + Oxidized-Flavoproteins  (cytosol_0)
   Genes: Aeromonas_bestiarum_S19_bc19__testmultiplegenomes.RAST.CDS.1573 or Aeromonas_bestiarum_S19_bc19__testmultiplegenomes.RAST.CDS.4540

288. Nucleoside triphosphate pyrophosphorylase (dttp) (rxn09014_c0), EC 3.6.1.-
   H2O + TTP → PPi + 2 H+ + dTMP  (cytosol_0)
   Genes: Aeromonas_bestiarum_S19_bc19__testmultiplegenomes.RAST.CDS.894

289. Ferrocytochrome-c:hydrogen-peroxide oxidoreductase (rxn00014_c0), EC 1.11.1.5
   2 H2O + 2 Cytochrome c3+ → H2O2 + 2 H+ + 2 Cytochrome c2+  (cytosol_0)
   Genes: Aeromonas_bestiarum_S19_bc19__testmultiplegenomes.RAST.CDS.2649

290. diacylglycerol kinase (n-C14:0) (rxn08295_c0), EC 2.7.1.107
   ATP + 1,2-Diacyl-sn-glycerol ditetradecanoyl → ADP + 1,2-ditetradecanoyl-sn-glycerol 3-phosphate  (cytosol_0)
   Genes: Aeromonas_bestiarum_S19_bc19__testmultiplegenomes.RAST.CDS.3518

291. (S)-2-Aceto-2-hydroxybutanoate pyruvate-lyase (carboxylating) (rxn03194_c0), EC 2.2.1.6
   2-Oxobutyrate + 2-Hydroxyethyl-ThPP ⇌ TPP + 2-Aceto-2-hydroxybutanoate  (cytosol_0)
   Genes: (Aeromonas_bestiarum_S19_bc19__testmultiplegenomes.RAST.CDS.828 or Aeromonas_bestiarum_S19_bc19__testmultiplegenomes.RAST.CDS.1592) and (Aeromonas_bestiarum_S19_bc19__testmultiplegenomes.RAST.CDS.827 or Aeromonas_bestiarum_S19_bc19__testmultiplegenomes.RAST.CDS.1591)

292. 4-(phosphonooxy)threonine:NAD oxidoreductase (rxn11663_c0), EC 1.1.1.262
   NAD + 4-(Phosphonooxy)-threonine → NADH + CO2 + 3-Amino-2-oxopropyl phosphate  (cytosol_0)
   Genes: Aeromonas_bestiarum_S19_bc19__testmultiplegenomes.RAST.CDS.770

293. diacylglycerol kinase (n-C16:1) (rxn08298_c0), EC 2.7.1.107
   ATP + 1,2-Diacyl-sn-glycerol dihexadec-9-enoyl → ADP + 1,2-dihexadec-9-enoyl-sn-glycerol 3-phosphate  (cytosol_0)
   Genes: Aeromonas_bestiarum_S19_bc19__testmultiplegenomes.RAST.CDS.3518

294. CDP-diacylglycerol synthetase (n-C16:1) (rxn08310_c0), EC 2.7.7.41
   CTP + 1,2-dihexadec-9-enoyl-sn-glycerol 3-phosphate → PPi + H+ + CDP-1,2-dihexadec-9-enoylglycerol  (cytosol_0)
   Genes: Aeromonas_bestiarum_S19_bc19__testmultiplegenomes.RAST.CDS.2948

295. 4 amino 4 deoxy alpha L arabinopyranosyl ditrans octacis undecaprenyl phosphate lipid IVA 4 amino 4 deoxy beta L arabinopyranosyltransferase (rxn16615_c0), EC 2.4.2.43
   Lipid IV(A) + Undecaprenyl phosphate alpha-L-Ara4N ⇌ (2Z,6Z,10Z,14Z,18Z,22Z,26Z,30Z,34E,38E)-3,7,11,15,19,23,27,31,35,39,43-undecamethyltetratetraconta-2,6,10,14,18,22,26,30,34,38,42-undecaen-1-yl phosphate + Lipid IIA  (cytosol_0)
   Genes: Aeromonas_bestiarum_S19_bc19__testmultiplegenomes.RAST.CDS.726

296. RXN-13329 (rxn23589_c0)
   NH3 + Glyoxalate → H2O + Iminoglycine  (cytosol_0)
   Genes: unknown gene

297. enterobactin Fe(III) binding (spontaneous) (rxn08502_e0)
   Enterobactin + fe3 → Fe-enterochlin  (extracellular_0)
   Genes: unknown gene

298. enterochelin synthase (rxn13827_c0)
   3 (2,3-Dihydroxybenzoyl)adenylate + 3 (L-Seryl)adenylate ⇌ 6 AMP + 9 H+ + Enterobactin  (cytosol_0)
   Genes: Aeromonas_bestiarum_S19_bc19__testmultiplegenomes.RAST.CDS.3950

299. LPS heptose kinase I (LPS core synthesis) (rxn08708_c0)
   heptosyl-heptosyl-kdo2-lipidA + ATP → ADP + 4 H+ + phospho-heptosyl-heptosyl-kdo2-lipidA  (cytosol_0)
   Genes: unknown gene

300. heptosyltransferase III (LPS core synthesis) (rxn08712_c0)
   ADP-L-glycero-D-manno-heptose + phospho-heptosyl-heptosyl-kdo2-lipidA → ADP + heptosyl-phospho-heptosyl-heptosyl-kdo2-lipidA  (cytosol_0)
   Genes: unknown gene

301. LPS heptose kinase II (LPS core synthesis) (rxn08709_c0)
   ATP + heptosyl-phospho-heptosyl-heptosyl-kdo2-lipidA → phospho-heptosyl-phospho-heptosyl-heptosyl-kdo2-lipidA + H+ + ADP  (cytosol_0)
   Genes: unknown gene

302. 3-deoxy-D-manno-octulosonic acid transferase III (LPS core biosynthesis) (rxn08954_c0)
   phospho-heptosyl-phospho-heptosyl-heptosyl-kdo2-lipidA + CMP-KDO → H+ + kdo-phospho-heptosyl-phospho-heptosyl-heptosyl-kdo2-lipidA + CMP  (cytosol_0)
   Genes: unknown gene

303. rhamnosyltransferase I (LPS core biosynthesis) (rxn09225_c0)
   kdo-phospho-heptosyl-phospho-heptosyl-heptosyl-kdo2-lipidA + 4 H+ + dTDP-rhamnose → inner core oligosaccharide lipid A + dTDP  (cytosol_0)
   Genes: unknown gene

304. glucosyltransferase I (LPS core synthesis) (rxn08618_c0)
   UDP-glucose + inner core oligosaccharide lipid A → glucosyl-inner core oligosaccharide lipid A + 4 H+ + UDP  (cytosol_0)
   Genes: unknown gene

305. galactosyltransferase I (LPS core synthesis) (rxn08583_c0)
   glucosyl-inner core oligosaccharide lipid A + UDP-glucose → galactosyl-glucosyl-inner core oligosaccharide lipid A + UDP  (cytosol_0)
   Genes: unknown gene

306. glucosyltransferase II (LPS core synthesis) (rxn08619_c0)
   UDP-glucose + galactosyl-glucosyl-inner core oligosaccharide lipid A → UDP + glucosyl-galactosyl-glucosyl-inner core oligosaccharide lipid A  (cytosol_0)
   Genes: unknown gene

307. glucosyltransferase III (LPS core synthesis) (rxn08620_c0)
   glucosyl-galactosyl-glucosyl-inner core oligosaccharide lipid A + UDP-glucose → glucosyl-glucosyl-galactosyl-glucosyl-inner core oligosaccharide lipid A + UDP  (cytosol_0)
   Genes: unknown gene

308. heptosyltransferase IV (LPS core synthesis) (rxn08713_c0)
   ADP-L-glycero-D-manno-heptose + glucosyl-glucosyl-galactosyl-glucosyl-inner core oligosaccharide lipid A → core oligosaccharide lipid A + ADP  (cytosol_0)
   Genes: unknown gene

309. (E)-4-hydroxy-3-methylbut-2-en-1-yl-diphosphate:protein-disulfide (rxn06991_c0), EC 1.17.4.3
   2-C-methyl-D-erythritol2-4-cyclodiphosphate + Protein dithiol → H2O + Protein disulfide + 1-Hydroxy-2-methyl-2-butenyl 4-diphosphate  (cytosol_0)
   Genes: unknown gene

310. biotin-carboxyl-carrier-protein:carbon-dioxide ligase (ADP-forming) (rxn06672_c0), EC 6.3.4.14
   ATP + H2CO3 + Holo-[carboxylase] → ADP + Phosphate + H+ + Carboxybiotin-carboxyl-carrier protein  (cytosol_0)
   Genes: Aeromonas_bestiarum_S19_bc19__testmultiplegenomes.RAST.CDS.2706 and Aeromonas_bestiarum_S19_bc19__testmultiplegenomes.RAST.CDS.1448 and Aeromonas_bestiarum_S19_bc19__testmultiplegenomes.RAST.CDS.2705

311. Acetyl-CoA:carbon-dioxide ligase (ADP-forming) (rxn06673_c0), EC 6.4.1.2
   Acetyl-CoA + Carboxybiotin-carboxyl-carrier protein → Malonyl-CoA + Holo-[carboxylase]  (cytosol_0)
   Genes: Aeromonas_bestiarum_S19_bc19__testmultiplegenomes.RAST.CDS.3581 and Aeromonas_bestiarum_S19_bc19__testmultiplegenomes.RAST.CDS.2960

312. reduced riboflavin NAD plus oxidoreductase (rxn08521_c0), EC 1.5.1.30, 1.5.1.41
   NADH + 2 H+ + Riboflavin ⇌ NAD + Reduced riboflavin  (cytosol_0)
   Genes: Aeromonas_bestiarum_S19_bc19__testmultiplegenomes.RAST.CDS.1673

313. reduced-riboflavin:NADP+ oxidoreductase (rxn03976_c0), EC 1.5.1.30, 1.5.1.41
   NADP + Reduced riboflavin ⇌ NADPH + 2 H+ + Riboflavin  (cytosol_0)
   Genes: Aeromonas_bestiarum_S19_bc19__testmultiplegenomes.RAST.CDS.1673